Organism: Hymenobacter psychrotolerans DSM 18569. Proteins placed by automatic annotation (unreviewed entries).

Sub-pathway: 2-hydroxy-3-oxobutyl phosphate from D-ribulose 5-phosphate
Step 1 of 1: 3,4-dihydroxy-2-butanone-4-phosphate synthase (EC 4.1.99.12); GTP cyclohydrolase II (EC 3.5.4.25). Genes: ribBA (SAMN02746009_00981, A0A1M6SU60)
  D-ribulose 5-phosphate = (2S)-2-hydroxy-3-oxobutyl phosphate + formate + H(+) [RHEA:18457]
  GTP + 4 H2O = 2,5-diamino-6-hydroxy-4-(5-phosphoribosylamino)-pyrimidine + formate + 2 phosphate + 3 H(+) [RHEA:23704]

Sub-pathway: 5-amino-6-(D-ribitylamino)uracil from GTP
Step 2 of 4: diaminohydroxyphosphoribosylaminopyrimidine deaminase (EC 3.5.4.26); 5-amino-6-(5-phosphoribosylamino)uracil reductase (EC 1.1.1.193). Genes: SAMN02746009_00360 (A0A1M6PVL4)
  2,5-diamino-6-hydroxy-4-(5-phosphoribosylamino)-pyrimidine + H2O + H(+) = 5-amino-6-(5-phospho-D-ribosylamino)uracil + NH4(+) [RHEA:21868]
  5-amino-6-(5-phospho-D-ribitylamino)uracil + NADP(+) = 5-amino-6-(5-phospho-D-ribosylamino)uracil + NADPH + H(+) [RHEA:17845]

Sub-pathway: riboflavin from 2-hydroxy-3-oxobutyl phosphate and 5-amino-6-(D-ribitylamino)uracil
Step 1 of 2: 6,7-dimethyl-8-ribityllumazine synthase (EC 2.5.1.78). Genes: ribH (SAMN02746009_00462, A0A1M6Q6V2)
  (2S)-2-hydroxy-3-oxobutyl phosphate + 5-amino-6-(D-ribitylamino)uracil = 6,7-dimethyl-8-(1-D-ribityl)lumazine + phosphate + 2 H2O + H(+) [RHEA:26152]

Pathway: riboflavin biosynthesis (cofactor biosynthesis) in Hymenobacter psychrotolerans DSM 18569.
